Glycerophospholipid metabolism in Komagataeibacter saccharivorans

Class: Membrane lipid metabolism. Proteins placed by automatic annotation (unreviewed entries).

Member: glycerol-3-phosphate dehydrogenase [NAD(P)(+)] (EC 1.1.1.94); glycerol-3-phosphate dehydrogenase (NAD(+)) (EC 1.1.1.8). Genes: gpsA (CD178_00437, A0A347W8R3)
  sn-glycerol 3-phosphate + NAD(+) = dihydroxyacetone phosphate + NADH + H(+) [RHEA:11092]
  sn-glycerol 3-phosphate + NADP(+) = dihydroxyacetone phosphate + NADPH + H(+) [RHEA:11096]
